Organism: Pedobacter lusitanus. Proteins placed by automatic annotation (unreviewed entries).

Member: 6-carboxytetrahydropterin synthase (EC 4.1.2.50). Genes: TH53_16190 (A0A0D0GP23)
  7,8-dihydroneopterin 3'-triphosphate + H2O = 6-carboxy-5,6,7,8-tetrahydropterin + triphosphate + acetaldehyde + 2 H(+) [RHEA:27966]
Member: 7-carboxy-7-deazaguanine synthase (EC 4.3.99.3). Genes: queE (TH53_20720, A0A0D0FSL3)
  6-carboxy-5,6,7,8-tetrahydropterin + H(+) = 7-carboxy-7-carbaguanine + NH4(+) [RHEA:27974]

Pathway: 7-cyano-7-deazaguanine biosynthesis (purine metabolism) in Pedobacter lusitanus.
